Organism: Homo sapiens
Evidence: text mining, prediction, high-throughput screens or automatic expansion of pathway diagrams; not curated as such by hand

Text-mined or predicted regulation:
1. CEBPB (CCAAT/enhancer-binding protein beta) induces transcription of [this gene product] [ExTRI; PMID 21382456]
2. NFYA (Nuclear transcription factor Y subunit alpha) induces transcription of [this gene product] [ExTRI; PMID 21382456]
3. SP3 (Transcription factor Sp3) induces transcription of [this gene product] [ExTRI; PMID 21382456]
4. TP73 (Tumor protein p73) induces transcription of [this gene product] [ExTRI; PMID 21496237]
5. Transcription factors without a cited paper, each regulates transcription of [this gene product]: CTCF, EGR1, ESR1, FOS, FOXA1, FOXP1, HNF4A, MITF, STAT1, TFAP2C, ZNF263 [PAZAR, DoRothEA confidence D]; E2F4 [PAZAR, ReMap, DoRothEA confidence B]; E2F7 [ARACNe-GTEx, HOCOMOCO, JASPAR, ReMap, DoRothEA confidence B]; FOXM1 [ARACNe-GTEx, ReMap, DoRothEA confidence C]; HBP1, KLF13 [ReMap, DoRothEA confidence D]; NFYB [JASPAR, ReMap, DoRothEA confidence C]; VDR [ARACNe-GTEx, PAZAR, DoRothEA confidence D]

Target: UHRF1
Identifier: Q96T88
Protein name: E3 ubiquitin-protein ligase UHRF1